Organism: Glycine max
Source: SoyCyc table of 20230103 (computationally predicted pathway/genome database)

Reactions in order:
1. ATP + 5-phospho-α-D-ribose 1-diphosphate <=> 1-(5-phospho-β-D-ribosyl)-ATP + diphosphate (EC 2.4.2.17)
   enzyme: ATP phosphoribosyltransferase, encoded by Glyma.03G176400, Glyma.19G177100
2. 1-(5-phospho-β-D-ribosyl)-ATP + H2O => 1-(5-phospho-β-D-ribosyl)-AMP + diphosphate + H+ (EC 3.6.1.31)
   enzyme: phosphoribosyl-ATP pyrophosphatase, encoded by Glyma.16G046900, Glyma.11G241900
3. 1-(5-phospho-β-D-ribosyl)-AMP + H2O => 1-(5-phospho-β-D-ribosyl)-5-[(5-phosphoribosylamino)methylideneamino]imidazole-4-carboxamide (EC 3.5.4.19)
   enzyme: phosphoribosyl-AMP cyclohydrolase, encoded by Glyma.16G046900, Glyma.11G241900
4. 1-(5-phospho-β-D-ribosyl)-5-[(5-phosphoribosylamino)methylideneamino]imidazole-4-carboxamide => phosphoribulosylformimino-AICAR-phosphate (EC 5.3.1.16)
   enzyme: 1-(5-phosphoribosyl)-5-[(5-phosphoribosylamino)methylideneamino]imidazole-4-carboxamide isomerase, encoded by Glyma.16G134951, Glyma.02G054800, Glyma.13G153700
5. phosphoribulosylformimino-AICAR-phosphate + L-glutamine => H+ + L-glutamate + D-erythro-1-(imidazol-4-yl)-glycerol 3-phosphate + 5-amino-1-(5-phospho-D-ribosyl)imidazole-4-carboxamide (EC 4.3.2.10)
   enzyme: imidazole glycerol phosphate synthase, encoded by Glyma.18G093200, Glyma.18G108300, Glyma.08G323300, Glyma.08G317551, Glyma.08G319400, Glyma.08G317475
6. D-erythro-1-(imidazol-4-yl)-glycerol 3-phosphate => 3-(imidazol-4-yl)-2-oxopropyl phosphate + H2O (EC 4.2.1.19)
   enzyme: imidazoleglycerol-phosphate dehydratase, encoded by Glyma.20G145900
7. 3-(imidazol-4-yl)-2-oxopropyl phosphate + L-glutamate <=> L-histidinol phosphate + 2-oxoglutarate (EC 2.6.1.9)
   enzyme: histidinol-phosphate aminotransferase, encoded by Glyma.16G155800
8. L-histidinol phosphate + H2O => histidinol + phosphate (EC 3.1.3.15; location: periplasm (sensu Gram-negative Bacteria), cytosol)
   enzyme: histidinol-phosphatase, encoded by Glyma.04G009800, Glyma.06G009800
9. histidinol + NAD+ <=> H+ + histidinal + NADH (EC 1.1.1.23)
   enzyme: histidinol dehydrogenase, encoded by Glyma.20G022700, Glyma.08G081500, Glyma.15G131700, Glyma.09G025600
10. histidinal + NAD+ + H2O => 2 H+ + L-histidine + NADH (EC 1.1.1.23)
   enzyme: histidinal dehydrogenase, encoded by Glyma.20G022700, Glyma.08G081500, Glyma.15G131700, Glyma.09G025600

Genes (21): Glyma.03G176400, Glyma.19G177100, Glyma.16G046900, Glyma.11G241900, Glyma.16G134951, Glyma.02G054800, Glyma.13G153700, Glyma.18G093200, Glyma.18G108300, Glyma.08G323300, Glyma.08G317551, Glyma.08G319400, Glyma.08G317475, Glyma.20G145900, Glyma.16G155800, Glyma.04G009800, Glyma.06G009800, Glyma.20G022700, Glyma.08G081500, Glyma.15G131700, Glyma.09G025600

This is the pathway L-histidine biosynthesis

Identifier: HISTSYN-PWY
Pathway class: L-histidine Biosynthesis
Linked pathways: 5-amino-1-(5-phospho-D-ribosyl)imidazole-4-carboxamide -> Inosine-5'-phosphate Biosynthesis; 5-phospho-α-D-ribose 1-diphosphate -> PRPP biosynthesis
Evidence in the reference record: experimental

Summary (from the reference record of this pathway):
The pathway in plants is essentially the same as that operating in microorganisms. However, there are a few noteworthy differences between the plant enzymes and the microbial enzymes: 1) the second and third steps are catalyzed by a single bifunctional enzyme in plants. 2) the fifth step, conversion of phosphoribulosylformimino-AICAR-phosphate (BBM III) to D-erythro-1-(imidazol-4-yl)-glycerol 3-phosphate (IGP) and 5-amino-1-(5-phospho-D-ribosyl)imidazole-4-carboxamide (AICAR), requires two catalytic functions, including the transfer of an amide from L-glutamine, and a cyclization reaction. In prokaryotes, these two catalytic activities are encoded by two genes whose proteins form a complex. In yeast and plants, this conversion is catalyzed by a bifunctional enzyme. 3) like the yeast enzyme but unlike the E. coli enzyme, the plant imidazoleglycerol-phosphate dehydratase is a monofunctional enzyme lacking the histidinol phosphatase activity. In all organisms operating the pathway, the enzyme catalyzing the first step is feedback-inhibited by L-histidine. In plants, the entire pathway is located inside the chloroplast. Plant histidine biosynthesis has been recently reviewed in [PMID 16547652]. The overall level of histidine present in Arabidopsis plants seems to be controlled by the activity of the first enzyme in the pathway because overexpression of either AT1G58080 or AT1G09795 increases the total free histidine content measured in the rosette leaves of Arabidopsis plants. Meanwhile, overexpression of seven downstream genes in the pathway fails to increase the histidine levels [PMID 19486323].
